A KEGG organism pathway
Organism: Thalassiosira pseudonana (Eukaryotes > Protists > Stramenopiles > Diatoms)
Projected from a reference pathway through KEGG orthologs, so not all of it need apply to this organism.

## Reactions
- 1-Phosphatidyl-D-myo-inositol => 1-Phosphatidyl-1D-myo-inositol 4-phosphate. ATP + 1-Phosphatidyl-D-myo-inositol <=> ADP + 1-Phosphatidyl-1D-myo-inositol 4-phosphate (R03361, EC 2.7.1.67). Catalysed by phosphatidylinositol 4-kinase A: THAPSDRAFT_260874, THAPS_29000; phosphatidylinositol 4-kinase B: THAPSDRAFT_262528, THAPSDRAFT_31223.
- 1-Phosphatidyl-1D-myo-inositol 4-phosphate => 1-Phosphatidyl-D-myo-inositol 4,5-bisphosphate. ATP + 1-Phosphatidyl-1D-myo-inositol 4-phosphate <=> ADP + 1-Phosphatidyl-D-myo-inositol 4,5-bisphosphate (R03469, EC 2.7.1.68). Catalysed by 1-phosphatidylinositol-4-phosphate 5-kinase: THAPSDRAFT_18434, THAPSDRAFT_264335.
- 1-Phosphatidyl-D-myo-inositol 4,5-bisphosphate => 1-Phosphatidyl-1D-myo-inositol 4-phosphate. 1-Phosphatidyl-D-myo-inositol 4,5-bisphosphate + H2O <=> 1-Phosphatidyl-1D-myo-inositol 4-phosphate + Orthophosphate (R04404, EC 3.1.3.36). Catalysed by inositol polyphosphate 5-phosphatase INPP5B/F: THAPSDRAFT_2555.
- 1-Phosphatidyl-D-myo-inositol => 1-Phosphatidyl-1D-myo-inositol 3-phosphate. ATP + 1-Phosphatidyl-D-myo-inositol <=> ADP + 1-Phosphatidyl-1D-myo-inositol 3-phosphate (R03362, EC 2.7.1.137). Catalysed by phosphatidylinositol 3-kinase: THAPSDRAFT_264395, THAPSDRAFT_36937.
- 1-Phosphatidyl-1D-myo-inositol 3-phosphate => 1-Phosphatidyl-1D-myo-inositol 3,5-bisphosphate. ATP + 1-Phosphatidyl-1D-myo-inositol 3-phosphate <=> ADP + 1-Phosphatidyl-1D-myo-inositol 3,5-bisphosphate (R05802, EC 2.7.1.150). Catalysed by 1-phosphatidylinositol-3-phosphate 5-kinase: THAPSDRAFT_270069.
- Phosphatidylinositol-3,4,5-trisphosphate => 1-Phosphatidyl-1D-myo-inositol 3,4-bisphosphate. Phosphatidylinositol-3,4,5-trisphosphate + H2O <=> 1-Phosphatidyl-1D-myo-inositol 3,4-bisphosphate + Orthophosphate (R09827, EC 3.1.3.36). Catalysed by inositol polyphosphate 5-phosphatase INPP5B/F: THAPSDRAFT_2555.
- 1-Phosphatidyl-D-myo-inositol => 1-Phosphatidyl-1D-myo-inositol 5-phosphate. ATP + 1-Phosphatidyl-D-myo-inositol <=> ADP + 1-Phosphatidyl-1D-myo-inositol 5-phosphate (R10951, EC 2.7.1.150). Catalysed by 1-phosphatidylinositol-3-phosphate 5-kinase: THAPSDRAFT_270069.

## Other genes on the map
- THAPS_263246: phospholipase

This pathway is Phosphatidylinositol signaling system - Thalassiosira pseudonana.
KEGG pathway tps04070
Class: Environmental Information Processing > Signal transduction
